NOP14: predicted functional interactions
Reactome functional interaction network. Organism: Homo sapiens.

NOP14 has a predicted functional interaction (classifier score) with AATF (0.98), BUD23 (0.89), BYSL (0.94), DDX27 (0.89), GTPBP4 (0.91), KRI1 (0.91), LAS1L (0.89), LTV1 (0.96), PNO1 (0.93), RPS19 (0.89), RRP1B (0.93), RRP8 (0.95), SURF6 (0.92), TSR1 (0.98), URB2 (0.90), UTP23 (0.89).